MapMan bin: Chromatin organisation > DNA methylation > RNA-directed DNA methylation (RdDM) pathway > RNA polymerase-IV-positioning factor (SHH)
Species: Helianthus annuus
Database: MapMan bin assignment (PLAZA 5.0)
Identifier: 12.5.1.7
Parent bin: Chromatin organisation > DNA methylation > RNA-directed DNA methylation (RdDM) pathway

Genes assigned to this bin (4):
HanXRQChr02g0050621, HanXRQChr13g0402181, HanXRQChr04g0095891, HanXRQChr10g0302441
